Pectin degradation in Pontibacter flavimaris

Class: Glycan metabolism. Proteins placed by automatic annotation (unreviewed entries).

Sub-pathway: 2-dehydro-3-deoxy-D-gluconate from pectin
Step 4 of 5: 5-dehydro-4-deoxy-D-glucuronate isomerase (EC 5.3.1.17). Genes: kduI (A3841_07555, A0A1Q5PI36)
  5-dehydro-4-deoxy-D-glucuronate = 3-deoxy-D-glycero-2,5-hexodiulosonate [RHEA:23896]
